1445614.3 (emmamglass/ProbioticsAndWomensHealth): Glycine, serine and threonine metabolism
Organism: Actinotignum sanguinis
18 reactions and 17 genes.
The model file names no subsystems; reactions are grouped by the subsystem or pathway that their identifiers have in BiGG, VMH, KEGG or MetaCyc, so a group may be only a fragment of its pathway.
The model names genes by KEGG entries, such as asg:FB03_01315. These are probably homologs, not this organism's own genes.

1. dihydrolipoylprotein:NAD+ oxidoreductase, EC 1.8.1.4
   Dihydrolipolprotein + NAD ⇌ Lipoylprotein + NADH + H+  (cytosol)
   Genes: asg:FB03_01315

2. D-Serine Ammonia-Lyase, EC 4.3.1.18
   D-Serine → NH3 + Pyruvate  (cytosol)
   Genes: asg:FB03_05385

3. Aspartate Kinase, EC 2.7.2.4
   ATP + L-Aspartate ⇌ 4-Phospho-L-aspartate + ADP  (cytosol)
   Genes: asg:FB03_05010

4. Aspartate-Semialdehyde Dehydrogenase, EC 1.2.1.11
   NADPH + H+ + 4-Phospho-L-aspartate ⇌ NADP + Phosphate + L-Aspartate4-semialdehyde  (cytosol)
   Genes: asg:FB03_05005 or kci:CKCE_0405

5. Homoserine Dehydrogenase, EC 1.1.1.3
   L-Homoserine + NAD ⇌ L-Aspartate4-semialdehyde + NADH + H+  (cytosol)
   Genes: asg:FB03_08390

6. Homoserine Dehydrogenase, EC 1.1.1.3
   NADP + L-Homoserine ⇌ NADPH + H+ + L-Aspartate4-semialdehyde  (cytosol)
   Genes: asg:FB03_08390

7. D-Glycerate Dehydrogenase, EC 1.1.1.79, 1.1.1.81
   NADP + Glycerate ⇌ Hydroxypyruvate + NADPH + H+  (cytosol)
   Genes: halu:HUG12_08345

8. D-Glycerate Dehydrogenase, EC 1.1.1.26, 1.1.1.29, 1.1.1.81
   NAD + Glycerate ⇌ NADH + H+ + Hydroxypyruvate  (cytosol)
   Genes: halu:HUG12_08345

9. R09800, EC 3.5.4.44
   Ectoine + H2O ⇌ (2S)-2-acetamido-4-aminobutanoate  (cytosol)
   Genes: htq:FRZ44_35360

10. L-O-Phosphoserine phosphohydrolase, EC 3.1.3.3
   phosphoserine + H2O → Phosphate + L-Serine  (cytosol)
   Genes: cap:CLDAP_06740

11. Tryptophan Synthase, EC 4.2.1.20
   L-Serine + Indoleglycerol phosphate ⇌ H2O + L-Tryptophan + Glyceraldehyde3-phosphate  (cytosol)
   Genes: asg:FB03_03485 or asg:FB03_03490

12. L-Serine Ammonia-Lyase, EC 4.2.1.13, 4.3.1.17, 4.3.1.19
   L-Serine → NH3 + Pyruvate  (cytosol)
   Genes: asg:FB03_06930 or asg:FB03_06410

13. 5,10-Methylenetetrahydrofolate:glycine hydroxymethyltransferase, EC 2.1.2.1
   L-Serine + Tetrahydrofolate ⇌ H2O + Glycine + 5-10-Methylenetetrahydrofolate  (cytosol)
   Genes: gez:FE251_12625

14. Betaine-Aldehyde Dehydrogenase, EC 1.2.1.8
   Betaine aldehyde + H2O + NAD ⇌ BET + NADH + 2 H+  (cytosol)
   Genes: lxy:O159_13180

15. P-Cumic Alcohol:Nadp+ Oxidoreductase, EC 1.2.1.8
   H2O + NADP + Betaine aldehyde ⇌ NADPH + 2 H+ + BET  (cytosol)
   Genes: lxy:O159_13180

16. ATP:L-homoserine O-phosphotransferase, EC 2.7.1.39
   ATP + L-Homoserine → ADP + H+ + O-Phospho-L-homoserine  (cytosol)
   Genes: asg:FB03_08395

17. O-Phospho-L-homoserine phospho-lyase (adding water), EC 4.2.3.1, 4.2.99.2
   O-Phospho-L-homoserine + H2O → L-Threonine + Phosphate  (cytosol)
   Genes: asg:FB03_04740

18. L-serine dehydratase, EC 4.3.1.19
   L-Threonine → NH3 + 2-Oxobutyrate  (cytosol)
   Genes: asg:FB03_06410

Genes: asg:FB03_03485, asg:FB03_03490, asg:FB03_04740, asg:FB03_01315, asg:FB03_05385, asg:FB03_05010, asg:FB03_06930, asg:FB03_06410, asg:FB03_08390, gez:FE251_12625, halu:HUG12_08345, htq:FRZ44_35360, cap:CLDAP_06740, lxy:O159_13180, asg:FB03_05005, kci:CKCE_0405, asg:FB03_08395